Pathway: Carbon fixation in photosynthetic organisms - Parasedimentitalea marina
KEGG pathway sedi00710
Organism: Parasedimentitalea marina (Prokaryotes > Bacteria > Alphaproteobacteria > Parasedimentitalea)
Genes are placed on KEGG's reference pathway by orthology. The organism may not use every step.
Class: Metabolism > Energy metabolism

## CAM (Crassulacean acid metabolism), light (module M00169, complete in this genome)
(1) (S)-Malate <=> Pyruvate + CO2. (S)-Malate + NADP+ <=> Pyruvate + CO2 + NADPH + H+ (R00216, EC 1.1.1.40). Catalysed by malate dehydrogenase (oxaloacetate-decarboxylating)(NADP+): EBB79_07360, EBB79_20620.
(2) Pyruvate => Phosphoenolpyruvate. ATP + Pyruvate + Orthophosphate <=> AMP + Phosphoenolpyruvate + Diphosphate (R00206, EC 2.7.9.1). Catalysed by pyruvate, orthophosphate dikinase: EBB79_04575.

## Reductive pentose phosphate cycle (Calvin cycle) (module M00165, partly present)
(1) CO2 + D-Ribulose 1,5-bisphosphate => 3-Phospho-D-glycerate. Reaction R00024. No gene is listed for this step.
(2) 3-Phospho-D-glycerate => 3-Phospho-D-glyceroyl phosphate. ATP + 3-Phospho-D-glycerate <=> ADP + 3-Phospho-D-glyceroyl phosphate (R01512, EC 2.7.2.3). Catalysed by phosphoglycerate kinase: EBB79_12105.
(3) 3-Phospho-D-glyceroyl phosphate => D-Glyceraldehyde 3-phosphate. D-Glyceraldehyde 3-phosphate + Orthophosphate + NAD+ <=> 3-Phospho-D-glyceroyl phosphate + NADH + H+ (R01061, EC 1.2.1.12). Catalysed by glyceraldehyde 3-phosphate dehydrogenase (phosphorylating): gap (EBB79_03845), gap (EBB79_09700), EBB79_15960.
(4) D-Glyceraldehyde 3-phosphate <=> Glycerone phosphate (R01015, EC 5.3.1.1). Catalysed by triosephosphate isomerase (TIM): EBB79_07020.
(5) D-Glyceraldehyde 3-phosphate + Glycerone phosphate => D-Fructose 1,6-bisphosphate. D-Fructose 1,6-bisphosphate <=> Glycerone phosphate + D-Glyceraldehyde 3-phosphate (R01068, EC 4.1.2.13). Catalysed by fructose-bisphosphate aldolase, class I: EBB79_15480.
(6) D-Fructose 1,6-bisphosphate => D-Fructose 6-phosphate. D-Fructose 1,6-bisphosphate + H2O <=> D-Fructose 6-phosphate + Orthophosphate (R00762, EC 3.1.3.11). Catalysed by fructose-1,6-bisphosphatase II / sedoheptulose-1,7-bisphosphatase: glpX (EBB79_05695).
(7) D-Fructose 6-phosphate + D-Glyceraldehyde 3-phosphate <=> D-Erythrose 4-phosphate + D-Xylulose 5-phosphate (R01067, EC 2.2.1.1). Catalysed by transketolase: tkt (EBB79_09715).
(8) D-Erythrose 4-phosphate + Glycerone phosphate => Sedoheptulose 1,7-bisphosphate. Sedoheptulose 1,7-bisphosphate <=> Glycerone phosphate + D-Erythrose 4-phosphate (R01829, EC 4.1.2.13). Catalysed by fructose-bisphosphate aldolase, class I: EBB79_15480.
(9) From the product of step 7: D-Erythrose 4-phosphate + D-Fructose 6-phosphate => Sedoheptulose 7-phosphate + D-Glyceraldehyde 3-phosphate. Sedoheptulose 7-phosphate + D-Glyceraldehyde 3-phosphate <=> D-Erythrose 4-phosphate + D-Fructose 6-phosphate (R08575, EC 2.2.1.2). Catalysed by transaldolase: fsa (EBB79_04180).
(10) From the product of step 8: Sedoheptulose 1,7-bisphosphate => Sedoheptulose 7-phosphate. Sedoheptulose 1,7-bisphosphate + H2O <=> Sedoheptulose 7-phosphate + Orthophosphate (R01845, EC 3.1.3.11, 3.1.3.37). Catalysed by fructose-1,6-bisphosphatase II / sedoheptulose-1,7-bisphosphatase: glpX.
(11) Sedoheptulose 7-phosphate + D-Glyceraldehyde 3-phosphate <=> D-Ribose 5-phosphate + D-Xylulose 5-phosphate (R01641, EC 2.2.1.1). Catalysed by transketolase: tkt.
(12) D-Ribose 5-phosphate <=> D-Ribulose 5-phosphate (R01056, EC 5.3.1.6). Catalysed by ribose 5-phosphate isomerase A: rpiA (EBB79_15415).
(13) From the product of step 11: D-Xylulose 5-phosphate => D-Ribulose 5-phosphate. D-Ribulose 5-phosphate <=> D-Xylulose 5-phosphate (R01529, EC 5.1.3.1). Catalysed by ribulose-phosphate 3-epimerase: EBB79_02485.
(14) D-Ribulose 5-phosphate => D-Ribulose 1,5-bisphosphate. Reaction R01523. No gene is listed for this step.

## Further reactions
Oxaloacetate => (S)-Malate. (S)-Malate + NAD+ <=> Oxaloacetate + NADH + H+ (R00342, EC 1.1.1.37). Catalysed by malate dehydrogenase: mdh (EBB79_02240).
Oxaloacetate => Phosphoenolpyruvate. ATP + Oxaloacetate <=> ADP + Phosphoenolpyruvate + CO2 (R00341, EC 4.1.1.49). Catalysed by phosphoenolpyruvate carboxykinase (ATP): EBB79_01130.

## Modules complete in this genome
CAM (Crassulacean acid metabolism), light (M00169)
